L-threonine biosynthesis in Lichenicoccus roseus

Class: Amino-acid biosynthesis. Proteins placed by automatic annotation (unreviewed entries).

Sub-pathway: L-threonine from L-aspartate
Step 1 of 5: aspartate kinase (EC 2.7.2.4). Genes: FE263_01525 (A0A5R9JE72)
  L-aspartate + ATP = 4-phospho-L-aspartate + ADP [RHEA:23776]
Step 2 of 5: aspartate-semialdehyde dehydrogenase (EC 1.2.1.11). Genes: asd (FE263_09770, A0A5R9J9T4)
  L-aspartate 4-semialdehyde + phosphate + NADP(+) = 4-phospho-L-aspartate + NADPH + H(+) [RHEA:24284]
Step 4 of 5: homoserine kinase (EC 2.7.1.39). Genes: thrB (FE263_14100, A0A5R9J3M9)
  L-homoserine + ATP = O-phospho-L-homoserine + ADP + H(+) [RHEA:13985]
Step 5 of 5: threonine synthase (EC 4.2.3.1). Genes: FE263_00345 (A0A5R9JGP4)
  O-phospho-L-homoserine + H2O = L-threonine + phosphate [RHEA:10840]

Not placed at a step:
Other members. Genes: FE263_16430 (A0A5R9J3P2)
